# Methane metabolism - Caldicellulosiruptor obsidiansis
KEGG pathway cob00680
Organism: Caldicellulosiruptor obsidiansis (Prokaryotes > Bacteria > other Bacillota > Caldicellulosiruptor)
Genes are placed on KEGG's reference pathway by orthology. The organism may not use every step.
Class: Metabolism > Energy metabolism

Methane is metabolized principally by methanotrophs and methanogens in the global carbon cycle. Methanotrophs consume methane as the only source of carbon, while methanogens produce methane as a metabolic byproduct. Methylotrophs, which are microorganisms that can obtain energy for growth by oxidizing one-carbon compounds, such as methanol and methane, are situated between methanotrophs and methanogens. Methanogens can obtain energy for growth by converting a limited number of substrates to methane under anaerobic conditions. Three types of methanogenic pathways are known: CO2 to methane, methanol to methane, and acetate to methane. Methanogens use 2-mercaptoethanesulfonate (CoM; coenzyme M) as the terminal methyl carrier in methanogenesis and have four enzymes for CoM biosynthesis. Coenzyme B-Coenzyme M heterodisulfide reductase (Hdr), requiring for the final reaction steps of methanogenic pathway, is divided into two types: cytoplasmic HdrABC in most methanogens and membrane-bound HdrED in Methanosarcina species. In methanotrophs and methyltrophs methane is oxidized to form formaldehyde, which is at the diverging point for further oxidation to CO2 for energy source and assimilation for biosynthesis. There are three pathways that convert formaldehyde to C2 or C3 compounds: serine pathway, ribulose monophosphate pathway, and xylulose monophosphate pathway. The first two pathways are found in prokaryotes and the third is found in yeast. As a special case of methylotrophs, various amines can be used as carbon sources in trimethylamine metabolism.

## Serine biosynthesis, glycerate-3P => serine (module M00020, partly present)
Step 1: 3-Phospho-D-glycerate => 3-Phosphonooxypyruvate. 3-Phospho-D-glycerate + NAD+ <=> 3-Phosphonooxypyruvate + NADH + H+ (R01513, EC 1.1.1.95). Catalysed by D-3-phosphoglycerate dehydrogenase / 2-oxoglutarate reductase: COB47_1906.
Step 2: 3-Phosphonooxypyruvate => O-Phospho-L-serine. Reaction R04173. No gene is listed for this step.
Step 3: O-Phospho-L-serine => L-Serine. O-Phospho-L-serine + H2O <=> L-Serine + Orthophosphate (R00582, EC 3.1.3.3). Catalysed by phosphoserine phosphatase: COB47_1235.

## Formaldehyde assimilation, ribulose monophosphate pathway (module M00345, partly present)
Step 1: D-Ribulose 5-phosphate + Formaldehyde => D-arabino-Hex-3-ulose 6-phosphate. Reaction R05338. No gene is listed for this step.
Step 2: D-arabino-Hex-3-ulose 6-phosphate => D-Fructose 6-phosphate. Reaction R05339. No gene is listed for this step.
Step 3: D-Fructose 6-phosphate => D-Fructose 1,6-bisphosphate. ATP + D-Fructose 6-phosphate <=> ADP + D-Fructose 1,6-bisphosphate (R00756, EC 2.7.1.11). Catalysed by 6-phosphofructokinase 1: COB47_1292; ATP-dependent phosphofructokinase / diphosphate-dependent phosphofructokinase: COB47_1636.
Step 4: D-Fructose 1,6-bisphosphate <=> D-Glyceraldehyde 3-phosphate. D-Fructose 1,6-bisphosphate <=> Glycerone phosphate + D-Glyceraldehyde 3-phosphate (R01068, EC 4.1.2.13). Catalysed by fructose-bisphosphate aldolase, class II: COB47_0576, COB47_2154.

## Further reactions
  Glycine => L-Serine. 5,10-Methylenetetrahydrofolate + Glycine + H2O <=> Tetrahydrofolate + L-Serine (R00945, EC 2.1.2.1). Catalysed by glycine hydroxymethyltransferase: COB47_1465.
  2-Phospho-D-glycerate <=> Phosphoenolpyruvate. 2-Phospho-D-glycerate <=> Phosphoenolpyruvate + H2O (R00658, EC 4.2.1.11). Catalysed by enolase 1/2/3: COB47_1150.
  CO2 => Formylmethanofuran. Formylmethanofuran + 2 Oxidized ferredoxin + H2O <=> Methanofuran + 2 Reduced ferredoxin + CO2 + 2 H+ (R03015, EC 1.2.7.12). Catalysed by formylmethanofuran dehydrogenase subunit E: COB47_0266.
  Acetate <=> Acetyl phosphate. ATP + Acetate <=> ADP + Acetyl phosphate (R00315, EC 2.7.2.1). Catalysed by acetate kinase: COB47_1061.
  Acetyl phosphate <=> Acetyl-CoA. Acetyl-CoA + Orthophosphate <=> CoA + Acetyl phosphate (R00230, EC 2.3.1.8). Catalysed by phosphate acetyltransferase: COB47_1060.
  (2R)-O-Phospho-3-sulfolactate => (2R)-3-Sulfolactate. (2R)-O-Phospho-3-sulfolactate + H2O <=> (2R)-3-Sulfolactate + Orthophosphate (R05789, EC 3.1.3.71). Catalysed by 2-phosphosulfolactate phosphatase: COB47_0272.
  CO2 <=> CO. CO + H2O + 2 Oxidized ferredoxin <=> CO2 + 2 Reduced ferredoxin + 2 H+ (R07157, EC 1.2.7.4). Catalysed by anaerobic carbon-monoxide dehydrogenase iron sulfur subunit: COB47_2129, COB47_0757.
  L-Serine => 5,10-Methylenetetrahydromethanopterin. L-Serine + 5,6,7,8-Tetrahydromethanopterin <=> 5,10-Methylenetetrahydromethanopterin + Glycine + H2O (R09099, EC 2.1.2.1). Catalysed by glycine hydroxymethyltransferase: COB47_1465.
  2-Phospho-D-glycerate <=> 3-Phospho-D-glycerate (R01518, EC 5.4.2.12). Catalysed by 2,3-bisphosphoglycerate-independent phosphoglycerate mutase: COB47_1149.
  Formylmethanofuran => Formate. Formylmethanofuran + H2O <=> Formate + Methanofuran (R08060, EC 1.2.7.12). Catalysed by formylmethanofuran dehydrogenase subunit E: COB47_0266.
  Acetyl-CoA => Pyruvate. 2 Reduced ferredoxin + Acetyl-CoA + CO2 + 2 H+ <=> 2 Oxidized ferredoxin + Pyruvate + CoA (R01196, EC 1.2.7.1). Catalysed by pyruvate ferredoxin oxidoreductase alpha subunit: COB47_0809, COB47_0876; pyruvate ferredoxin oxidoreductase beta subunit: COB47_0810; pyruvate ferredoxin oxidoreductase delta subunit: COB47_0808; pyruvate ferredoxin oxidoreductase gamma subunit: COB47_0807, COB47_0875.

## Compounds on the reference map, across all species
CO2; Pyruvate; Acetyl-CoA; Acetate; Oxaloacetate; Glycine; Glyoxylate; Formate; L-Serine; Formaldehyde; Phosphoenolpyruvate; L-Tyrosine; D-Fructose 6-phosphate; Tetrahydrofolate; Glycerone phosphate; D-Glyceraldehyde 3-phosphate; Methanol; 5,10-Methylenetetrahydrofolate; (S)-Malate; Hydroxypyruvate; Glycerone; 3-Phospho-D-glycerate; D-Ribulose 5-phosphate; Methylamine; Acetyl phosphate; D-Xylulose 5-phosphate; CO; D-Glycerate; 2-Oxoadipate; D-Fructose 1,6-bisphosphate; Tyramine; Dimethylamine; Trimethylamine; Sulfoacetaldehyde; 2-Phospho-D-glycerate; Methanofuran; Coenzyme F420; Formylmethanofuran; O-Phospho-L-serine; S-Formylglutathione; N-Methyl-L-glutamate; Reduced coenzyme F420; Trimethylamine N-oxide; 5,6,7,8-Tetrahydromethanopterin; 5-Formyl-5,6,7,8-tetrahydromethanopterin; Methane; 3-Phosphonooxypyruvate; Coenzyme M; 2-(Methylthio)ethanesulfonate; 5,10-Methenyltetrahydromethanopterin; L-Malyl-CoA; 5,10-Methylenetetrahydromethanopterin; 5-Methyl-5,6,7,8-tetrahydromethanopterin; Coenzyme B; 5-Amino-6-(1-D-ribitylamino)uracil; Coenzyme M 7-mercaptoheptanoylthreonine-phosphate heterodisulfide; 3-Sulfopyruvate; D-arabino-Hex-3-ulose 6-phosphate; (2R)-O-Phospho-3-sulfolactate; (2R)-3-Sulfolactate; S-(Hydroxymethyl)glutathione; (R)-(Homo)2-citrate; 2-Oxopimelate; 2-Oxosuberate; 7-Oxoheptanoic acid; 7-Mercaptoheptanoic acid; 7-Mercaptoheptanoylthreonine; (-)-threo-Iso(homo)2-citrate; (R)-(Homo)3-citrate; (-)-threo-Iso(homo)3-citrate; 5-Methyl-H4SPT; Tetrahydrosarcinapterin; Coenzyme F420-3; Coenzyme F420-1; Coenzyme F420-0; 7,8-Didemethyl-8-hydroxy-5-deazariboflavin; (2S)-Lactyl-2-diphospho-5'-guanosine; (2S)-2-Phospholactate; cis-(Homo)2-aconitate; cis-(Homo)3-aconitate; gamma-Glutamyltyramine; (5-Formylfuran-3-yl)methyl phosphate; [5-(Aminomethyl)furan-3-yl]methyl phosphate; [5-(Aminomethyl)furan-3-yl]methyl diphosphate; (4-{4-[2-(gamma-L-Glutamylamino)ethyl]phenoxymethyl}furan-2-yl)methanamine; 5-Amino-5-(4-hydroxybenzyl)-6-(D-ribitylimino)-5,6-dihydrouracil; Dehydro coenzyme F420-0; Enolpyruvoyl-2-diphospho-5'-guanosine

## Related pathways
  Glycolysis / Gluconeogenesis; Pentose phosphate pathway; Glycine, serine and threonine metabolism; Lysine biosynthesis; Glyoxylate and dicarboxylate metabolism; Other carbon fixation pathways; Riboflavin metabolism; Folate biosynthesis; Nitrogen metabolism; Sulfur metabolism
